Transport, Outer Membrane in Corynebacterium pilosum DSM 20521
Subsystem of EMBL GEMs Corynebacterium pilosum DSM 20521, a genome-scale metabolic model of Corynebacterium pilosum DSM 20521. It holds 12 reactions and 1 gene.
The model file names no subsystems; reactions are grouped by the subsystem or pathway that their identifiers have in BiGG, VMH, KEGG or MetaCyc, so a group may be only a fragment of its pathway.

reaction | equation | compartment | EC | gene rule | PMID
BZtex: Benzoate transport via diffusion (extracellular to periplasm) | Benzoate [extracellular space] <=> Benzoate [periplasm] | several | - | - | -
DDCAtexi: Fatty acid (dodecanoate) transport via facilitated irreversible diffusion (extracellular to periplasm) | Dodecanoate (n-C12:0) [extracellular space] => Dodecanoate (n-C12:0) [periplasm] | several | - | - | -
HDCAtexi: Hexadecanoate transport via facilitated irreversible diffusion (extracellular to periplasm) | Hexadecanoate (n-C16:0) [extracellular space] => Hexadecanoate (n-C16:0) [periplasm] | several | - | - | -
HDCEAtexi: Hexadecenoate transport via facilitated irreversible diffusion (extracellular to periplasm) | Hexadecenoate (n-C16:1) [extracellular space] => Hexadecenoate (n-C16:1) [periplasm] | several | - | - | -
HPAtex: 4-hydroxyphenylacetate transport via diffusion (extracellular to periplasm) | 4-Hydroxyphenylacetate [extracellular space] <=> 4-Hydroxyphenylacetate [periplasm] | several | - | WP_018581708.1 | -
OCDCAtexi: Octadecanoate transport via facilitated irreversible diffusion (extracellular to periplasm) | Octadecanoate (n-C18:0) [extracellular space] => Octadecanoate (n-C18:0) [periplasm] | several | - | - | -
OCDCEAtexi: Octadecenoate (n-C18:1) transport via facilitated irreversible diffusion (extracellular to periplasm) | Octadecenoate (n-C18:1) [extracellular space] => Octadecenoate (n-C18:1) [periplasm] | several | - | - | -
PHEMEtiex: Protoheme transport irreversible out via diffusion (periplasm to extracellular) | Protoheme [periplasm] => Protoheme [extracellular space] | several | - | - | -
TTDCAtexi: Tetradecanoate transport via facilitated irreversible diffusion (extracellular to periplasm) | Tetradecanoate (n-C14:0) [extracellular space] => Tetradecanoate (n-C14:0) [periplasm] | several | - | - | -
TTDCEAtexi: Tetradecenoate transport via facilitated irreversible diffusion (extracellular to periplasm) | Tetradecenoate (n-C14:1) [extracellular space] => Tetradecenoate (n-C14:1) [periplasm] | several | - | - | -
VANLNtex: Vanillin transport via diffusion  extracellular to periplasm | Vanillin [extracellular space] <=> Vanillin [periplasm] | several | - | - | -
VANLTtex: Vanillate transport via diffusion  extracellular to periplasm | Vanillate [extracellular space] <=> Vanillate [periplasm] | several | - | - | -